Pentose and glucuronate interconversion in Desmospora activa DSM 45169

Class: Carbohydrate metabolism. Proteins placed by automatic annotation (unreviewed entries).

Member: mannonate dehydratase (EC 4.2.1.8). Genes: uxuA (C8J48_2913, A0A2T4Z3X7), C8J48_0590 (A0A2T4Z7Z6)
  D-mannonate = 2-dehydro-3-deoxy-D-gluconate + H2O [RHEA:20097]
Member: glucuronate isomerase (EC 5.3.1.12). Genes: uxaC (C8J48_2180, A0A2T4ZCE6)
  aldehydo-D-galacturonate = keto-D-tagaturonate [RHEA:27702]
  D-glucuronate = D-fructuronate [RHEA:13049]
